# Protein homeostasis > ubiquitin-proteasome system > ubiquitin-fold protein conjugation > Cullin-based ubiquitylation complexes > CUL4-DDB1 E3 ubiquitin ligase complexes > core adapter component DDB1

Organism: Asparagus officinalis
Source: MapMan bin assignment (PLAZA 5.0)

Genes assigned to this bin (1):
- evm.TU.AsparagusV1_10.1594.V1.1

Identifier: 19.2.2.8.3.2
Parent bin: Protein homeostasis > ubiquitin-proteasome system > ubiquitin-fold protein conjugation > Cullin-based ubiquitylation complexes > CUL4-DDB1 E3 ubiquitin ligase complexes
